A KEGG organism pathway
Organism: Candidatus Kaistella beijingensis (Prokaryotes > Bacteria > Bacteroidota > Kaistella)
The steps and any description are KEGG's general ones. This genome's genes are matched to them by orthology.

Genes:
J4771_02265: peptidylprolyl isomerase [K03767; EC 5.2.1.8]

Name of this pathway: Viral life cycle - HIV-1 - Candidatus Kaistella beijingensis
KEGG pathway kbe03250
Class: Genetic Information Processing > Information processing in viruses
